Tetrahydrofolate interconversion in Elizabethkingia occulta

Class: One-carbon metabolism. Proteins placed by automatic annotation (unreviewed entries).

Member: glycine hydroxymethyltransferase (EC 2.1.2.1). Genes: glyA (BAZ10_10550, A0A1T3MBA6)
  (6R)-5,10-methylene-5,6,7,8-tetrahydrofolate + glycine + H2O = (6S)-5,6,7,8-tetrahydrofolate + L-serine [RHEA:15481]
Member: methylenetetrahydrofolate reductase (NADH) (EC 1.5.1.54); methylenetetrahydrofolate reductase [NAD(P)H] (EC 1.5.1.20). Genes: BAZ10_07250 (A0A1T3MH57)
  (6S)-5-methyl-5,6,7,8-tetrahydrofolate + NAD(+) = (6R)-5,10-methylene-5,6,7,8-tetrahydrofolate + NADH + H(+) [RHEA:19821]
Member: methenyltetrahydrofolate cyclohydrolase (EC 3.5.4.9); methylenetetrahydrofolate dehydrogenase (NADP(+)) (EC 1.5.1.5). Genes: folD (BAZ10_05995, A0A1T3MG39)
  (6R)-5,10-methenyltetrahydrofolate + H2O = (6R)-10-formyltetrahydrofolate + H(+) [RHEA:23700]
  (6R)-5,10-methylene-5,6,7,8-tetrahydrofolate + NADP(+) = (6R)-5,10-methenyltetrahydrofolate + NADPH [RHEA:22812]
